Organism: Mycobacterium [tuberculosis] TKK-01-0051. Proteins placed by automatic annotation (unreviewed entries).

Sub-pathway: D-glyceraldehyde 3-phosphate and glycerone phosphate from D-glucose
Step 2 of 4: glucose-6-phosphate isomerase (EC 5.3.1.9). Genes: pgi (K875_04872, A0A051TRC2)
  alpha-D-glucose 6-phosphate = beta-D-fructose 6-phosphate [RHEA:11816]
Step 3 of 4: 6-phosphofructokinase (EC 2.7.1.11); tagatose-6-phosphate kinase (EC 2.7.1.144). Genes: pfkA (K875_01881, A0A051U627)
  beta-D-fructose 6-phosphate + ATP = beta-D-fructose 1,6-bisphosphate + ADP + H(+) [RHEA:16109]
  D-tagatofuranose 6-phosphate + ATP = D-tagatofuranose 1,6-bisphosphate + ADP + H(+) [RHEA:12420]
Step 4 of 4: fructose-bisphosphate aldolase (EC 4.1.2.13). Genes: K875_00392 (A0A051UF96), K875_00826 (A0A051UGB9)
  beta-D-fructose 1,6-bisphosphate = D-glyceraldehyde 3-phosphate + dihydroxyacetone phosphate [RHEA:14729]

Sub-pathway: D-glyceraldehyde 3-phosphate from glycerone phosphate
Step 1 of 1: triose-phosphate isomerase (EC 5.3.1.1). Genes: tpiA (K875_02436, A0A051U3E8)
  D-glyceraldehyde 3-phosphate = dihydroxyacetone phosphate [RHEA:18585]

Sub-pathway: pyruvate from D-glyceraldehyde 3-phosphate
Step 2 of 5: phosphoglycerate kinase (EC 2.7.2.3). Genes: pgk (K875_02435, A0A051U442)
  (2R)-3-phosphoglycerate + ATP = (2R)-3-phospho-glyceroyl phosphate + ADP [RHEA:14801]
Step 3 of 5: phosphoglycerate mutase (2,3-diphosphoglycerate-dependent) (EC 5.4.2.11); phosphoglycerate mutase (2,3-diphosphoglycerate-independent) (EC 5.4.2.12). Genes: gpmA (K875_00948, A0A051UH57)
  (2R)-2-phosphoglycerate = (2R)-3-phosphoglycerate [RHEA:15901]
Step 4 of 5: phosphopyruvate hydratase (EC 4.2.1.11). Genes: eno (K875_04772, A0A051TQX7), eno (K875_01764, A0A051U612)
  (2R)-2-phosphoglycerate = phosphoenolpyruvate + H2O [RHEA:10164]
Step 5 of 5: pyruvate kinase (EC 2.7.1.40). Genes: K875_02618 (A0A051U5M3)
  pyruvate + ATP = phosphoenolpyruvate + ADP + H(+) [RHEA:18157]

Pathway: glycolysis (carbohydrate degradation) in Mycobacterium [tuberculosis] TKK-01-0051.
